A KEGG organism pathway
Organism: Turicimonas muris YL45 (Prokaryotes > Bacteria > Betaproteobacteria > Burkholderiales)
Projected from a reference pathway through KEGG orthologs, so not all of it need apply to this organism.
Only part of this genome's gene assignments is listed here.

Reactions
* 6-(Hydroxymethyl)-7,8-dihydropterin => 6-Hydroxymethyl-7,8-dihydropterin diphosphate. ATP + 6-(Hydroxymethyl)-7,8-dihydropterin <=> AMP + 6-Hydroxymethyl-7,8-dihydropterin diphosphate (R03503, EC 2.7.6.3). Catalysed by 2-amino-4-hydroxy-6-hydroxymethyldihydropteridine diphosphokinase: folK (I5Q81_03510).
* 6-(Hydroxymethyl)-7,8-dihydropterin => Dihydropteroate. 6-(Hydroxymethyl)-7,8-dihydropterin + 4-Aminobenzoate <=> Dihydropteroate + H2O (R03066, EC 2.5.1.15). Catalysed by dihydropteroate synthase: folP (I5Q81_08870).
* 6-Hydroxymethyl-7,8-dihydropterin diphosphate => Dihydropteroate. 6-Hydroxymethyl-7,8-dihydropterin diphosphate + 4-Aminobenzoate <=> Diphosphate + Dihydropteroate (R03067, EC 2.5.1.15). Catalysed by dihydropteroate synthase: folP.
* 7-Carboxy-7-carbaguanine => 7-Cyano-7-carbaguanine. 2 ATP + Ammonia + 7-Carboxy-7-carbaguanine <=> 2 AMP + 2 Diphosphate + 7-Cyano-7-carbaguanine (R09978, EC 6.3.4.20). Catalysed by 7-cyano-7-deazaguanine synthase: queC (I5Q81_00960).

The pathway described above: Folate biosynthesis - Turicimonas muris YL45
KEGG pathway tmuy00790
Class: Metabolism > Metabolism of cofactors and vitamins
